Dimethylallyl diphosphate biosynthesis in Zeaxanthinibacter enoshimensis

Class: Isoprenoid biosynthesis. Proteins placed by automatic annotation (unreviewed entries).

Other members. Genes: CLV82_1529 (A0A4V3D3P5)
